MapMan bin: Nutrient uptake > nitrogen assimilation > ammonium assimilation > glutamine synthetase activities > plastidial glutamine synthetase (GLN2)
Species: Helianthus annuus
Database: MapMan bin assignment (PLAZA 5.0)
Identifier: 25.1.4.1.2
Parent bin: Nutrient uptake > nitrogen assimilation > ammonium assimilation > glutamine synthetase activities

Genes assigned to this bin (2):
- HanXRQChr12g0359481
- HanXRQChr10g0310191
